Benzoate degradation - Desulfoluna limicola
KEGG pathway dek00362
Organism: Desulfoluna limicola (Prokaryotes > Bacteria > Thermodesulfobacteriota > Desulfoluna)
The steps and any description are KEGG's general ones. This genome's genes are matched to them by orthology.
Class: Metabolism > Xenobiotics biodegradation and metabolism

Reactions:
* Benzoyl-CoA => Cyclohexa-1,5-diene-1-carbonyl-CoA. Benzoyl-CoA + Reduced ferredoxin + 2 ATP + 2 H2O <=> Cyclohexa-1,5-diene-1-carbonyl-CoA + Oxidized ferredoxin + 2 Orthophosphate + 2 ADP (R02451, EC 1.3.7.8). Catalysed by benzoyl-CoA reductase subunit B: DSLASN_23180.
* 2-Hydroxymuconate <=> gamma-Oxalocrotonate (R03966, EC 5.3.2.6). Catalysed by 4-oxalocrotonate tautomerase: DSLASN_08800.
* 3-Oxoadipyl-CoA => Succinyl-CoA + Acetyl-CoA. Succinyl-CoA + Acetyl-CoA <=> CoA + 3-Oxoadipyl-CoA (R00829, EC 2.3.1.16). Catalysed by acetyl-CoA acyltransferase: hadHB_1 (DSLASN_16460), hadHB_2 (DSLASN_17180), DSLASN_18610, DSLASN_34500.
* 2-Carboxy-2,5-dihydro-5-oxofuran-2-acetate <=> 2-Oxo-2,3-dihydrofuran-5-acetate. 2-Carboxy-2,5-dihydro-5-oxofuran-2-acetate <=> 2-Oxo-2,3-dihydrofuran-5-acetate + CO2 (R03470, EC 4.1.1.44). Catalysed by 4-carboxymuconolactone decarboxylase: DSLASN_07980.
* 3-Hydroxypimeloyl-CoA => 3-Oxopimeloyl-CoA. 3-Hydroxypimeloyl-CoA + NAD+ <=> 3-Oxopimeloyl-CoA + NADH + H+ (R05305, EC 1.1.1.35). Catalysed by 3-hydroxyacyl-CoA dehydrogenase / enoyl-CoA hydratase / 3-hydroxybutyryl-CoA epimerase: fadJ_1 (DSLASN_16450), fadJ_2 (DSLASN_17170); 3-hydroxyacyl-CoA dehydrogenase: DSLASN_18620, DSLASN_34510.
* 3-Oxopimeloyl-CoA => Glutaryl-CoA. 3-Oxopimeloyl-CoA + CoA <=> Glutaryl-CoA + Acetyl-CoA (R05586, EC 2.3.1.16). Catalysed by acetyl-CoA acyltransferase: hadHB_1, hadHB_2, DSLASN_18610, DSLASN_34500.
* Crotonoyl-CoA => (S)-3-Hydroxybutanoyl-CoA. (S)-3-Hydroxybutanoyl-CoA <=> Crotonoyl-CoA + H2O (R03026, EC 4.2.1.17). Catalysed by 3-hydroxyacyl-CoA dehydrogenase / enoyl-CoA hydratase / 3-hydroxybutyryl-CoA epimerase: fadJ_1, fadJ_2.
* (S)-3-Hydroxybutanoyl-CoA => Acetoacetyl-CoA. (S)-3-Hydroxybutanoyl-CoA + NADP+ <=> Acetoacetyl-CoA + NADPH + H+ (R01976, EC 1.1.1.157). Catalysed by 3-hydroxybutyryl-CoA dehydrogenase: hbd_1 (DSLASN_10130), hbd_2 (DSLASN_24480), DSLASN_34340.
* Acetoacetyl-CoA => Acetyl-CoA. 2 Acetyl-CoA <=> CoA + Acetoacetyl-CoA (R00238, EC 2.3.1.16, 2.3.1.9). Catalysed by acetyl-CoA C-acetyltransferase: DSLASN_00330, DSLASN_24500; acetyl-CoA acyltransferase: hadHB_1, hadHB_2, DSLASN_18610, DSLASN_34500.
* Glutaconyl-1-CoA => Crotonoyl-CoA. Glutaconyl-1-CoA <=> Crotonoyl-CoA + CO2 (R03028, EC 1.3.8.6, 7.2.4.5). Catalysed by carboxybiotin decarboxylase: DSLASN_36380, DSLASN_36890.
